Organism: Utricularia gibba
Source: MapMan bin assignment (PLAZA 5.0)

Genes assigned to this bin (2):
- unitig_8.g3777
- unitig_22.g5326

MapMan bin: Cell cycle organisation > DNA replication > preinitiation > DNA topoisomerase (TOP2)
Identifier: 13.2.1.6
Parent bin: Cell cycle organisation > DNA replication > preinitiation
